One subsystem of EMBL GEMs Sandaracinus amylolyticus DSM 53668, a genome-scale metabolic model of Sandaracinus amylolyticus DSM 53668: 3 reactions and 4 genes.
The model file names no subsystems; reactions are grouped by the subsystem or pathway that their identifiers have in BiGG, VMH, KEGG or MetaCyc, so a group may be only a fragment of its pathway.

1. Formyl coa hydrolase, EC 3.1.2.10
   Formyl-CoA + H2O => CoA + Formate + H+  (cytosol)

2. Peroxidase (multiple substrates), EC 1.11.1.7
   Hydrogen peroxide + Methanol => Formaldehyde + 2 H2O  (cytosol)
   Genes: WP_053231650.1

3. Aldehyde dehydrogenase  formaldehyde  NAD, EC 1.2.1.46
   Formaldehyde + H2O + NAD+ => Formate + 2 H+ + NADH  (cytosol)
   Genes: WP_053232641.1 or WP_083457228.1 or WP_083458515.1

Subsystem: Redox Metabolism